Tetrahydrobiopterin biosynthesis in Suricata suricatta

Class: Cofactor biosynthesis. Proteins placed by automatic annotation (unreviewed entries).

Other members. Genes: BCO2 (A0A673UAE5)
